Starch and sucrose metabolism - Streptomyces tendae
KEGG pathway stee00500
Organism: Streptomyces tendae (Prokaryotes > Bacteria > Actinomycetota > Streptomyces)
Projected from a reference pathway through KEGG orthologs, so not all of it need apply to this organism.
Only part of this genome's gene assignments is listed here.
Class: Metabolism > Carbohydrate metabolism

Trehalose biosynthesis, D-glucose-1P => trehalose (module M00565, partly present):
1. D-Glucose 1-phosphate => ADP-glucose. ATP + D-Glucose 1-phosphate <=> Diphosphate + ADP-glucose (R00948, EC 2.7.7.27). Catalysed by glucose-1-phosphate adenylyltransferase: glgC (F3L20_15840).
2. ADP-glucose => Amylose. Reaction R02421.
3. Amylose <=> Starch (R02110, EC 2.4.1.18). Catalysed by 1,4-alpha-glucan branching enzyme: glgB (F3L20_06445), glgB (F3L20_21420).
4. Starch => Maltodextrin. Starch + n H2O <=> (n+1) Maltodextrin (R11261, EC 3.2.1.68). Catalysed by isoamylase: glgX (F3L20_06530), glgX (F3L20_12655), glgX (F3L20_21390).
5. Maltodextrin <=> 1-alpha-D-[(1->4)-alpha-D-Glucosyl](n-1)-alpha-D-glucopyranoside (R01824, EC 5.4.99.15). Catalysed by (1->4)-alpha-D-glucan 1-alpha-D-glucosylmutase: treY (F3L20_12650).
6. 1-alpha-D-[(1->4)-alpha-D-Glucosyl](n-1)-alpha-D-glucopyranoside => alpha,alpha-Trehalose. 1-alpha-D-[(1->4)-alpha-D-Glucosyl](n-1)-alpha-D-glucopyranoside + H2O <=> alpha,alpha-Trehalose + Maltodextrin (R11256, EC 3.2.1.141). Catalysed by maltooligosyltrehalose trehalohydrolase: treZ (F3L20_12635).

Glycogen degradation, glycogen => glucose-6P (module M00855, partly present):
1. Starch => D-Glucose 1-phosphate. Starch + Orthophosphate <=> Amylose + D-Glucose 1-phosphate (R02111, EC 2.4.1.1). Catalysed by glycogen phosphorylase: F3L20_06465; 4-alpha-glucanotransferase: malQ (F3L20_26680).
2. D-Glucose 1-phosphate <=> D-Glucose 6-phosphate (R08639, EC 5.4.2.2). Catalysed by phosphoglucomutase: F3L20_21045.

Further reactions:
D-Glucose => D-Glucose 6-phosphate. ATP + D-Glucose <=> ADP + D-Glucose 6-phosphate (R00299, EC 2.7.1.2). Catalysed by glucokinase: F3L20_13420, F3L20_13605, F3L20_22525, F3L20_24205, F3L20_30050.
alpha,alpha'-Trehalose 6-phosphate => alpha,alpha-Trehalose. alpha,alpha'-Trehalose 6-phosphate + H2O <=> alpha,alpha-Trehalose + Orthophosphate (R02778, EC 3.1.3.12). Catalysed by trehalose 6-phosphate phosphatase: otsB (F3L20_30035).
D-Glucose 1-phosphate + ADP-glucose => alpha-Maltose 1-phosphate. ADP-glucose + D-Glucose 1-phosphate <=> ADP + alpha-Maltose 1-phosphate (R11530, EC 2.4.1.342). Catalysed by alpha-maltose-1-phosphate synthase: glgA (F3L20_15835).
Cellobiose => D-Glucose. Cellobiose + H2O <=> 2 D-Glucose (R00306, EC 3.2.1.21). Catalysed by beta-glucosidase: F3L20_14330, F3L20_17495, F3L20_17730, F3L20_20180, F3L20_26070, F3L20_27330.
Cellulose => Cellodextrin. Cellulose + H2O <=> Cellulose + Cellodextrin (R11307, EC 3.2.1.4). Catalysed by endoglucanase: F3L20_10595, F3L20_17460.
Cellodextrin => Cellobiose + D-Glucose. Cellodextrin + (n-2) H2O <=> (n-2) D-Glucose + Cellobiose (R02887, EC 3.2.1.21). Catalysed by beta-glucosidase: F3L20_14330, F3L20_17495, F3L20_17730, F3L20_20180, F3L20_26070, F3L20_27330.
Cellodextrin <=> Cellobiose (R11308, EC 3.2.1.4). Catalysed by endoglucanase: F3L20_10595, F3L20_17460.
Starch <=> Dextrin + Maltose (R02112, EC 3.2.1.1). Catalysed by alpha-amylase: F3L20_24735; maltose alpha-D-glucosyltransferase / alpha-amylase: treS (F3L20_06455).
Maltose => D-Glucose. Maltose + H2O <=> 2 D-Glucose (R00028, EC 3.2.1.20). Catalysed by alpha-glucosidase: F3L20_00515, F3L20_10880, F3L20_14690, F3L20_20950, F3L20_23245, F3L20_24740.
Maltose <=> alpha,alpha-Trehalose (R01557, EC 5.4.99.16). Catalysed by maltose alpha-D-glucosyltransferase / alpha-amylase: treS.
Maltose => D-Glucose + Amylose. Amylose + n D-Glucose <=> n Maltose (R05196, EC 2.4.1.25). Catalysed by 4-alpha-glucanotransferase: malQ.
Maltose => alpha-Maltose 1-phosphate. ATP + Maltose <=> ADP + alpha-Maltose 1-phosphate (R09945, EC 2.7.1.175). Catalysed by maltokinase: F3L20_21415.
Maltodextrin => Maltose. Maltodextrin + H2O <=> Maltose (R11262, EC 3.2.1.1). Catalysed by alpha-amylase: F3L20_24735; maltose alpha-D-glucosyltransferase / alpha-amylase: treS.
Sucrose => D-Glucose + D-Fructose. Sucrose + H2O <=> D-Fructose + D-Glucose (R00801, EC 3.2.1.20). Catalysed by alpha-glucosidase: F3L20_00515, F3L20_10880, F3L20_14690, F3L20_20950, F3L20_23245, F3L20_24740.
beta-D-Glucoside => D-Glucose. beta-D-Glucoside + H2O <=> D-Glucose + ROH (R03527, EC 3.2.1.21). Catalysed by beta-glucosidase: F3L20_14330, F3L20_17495, F3L20_17730, F3L20_20180, F3L20_26070, F3L20_27330.
